Glutamine biosynthesis in Pseudoleptotrichia goodfellowii JCM16774

Genome GCF_007990505.1 (Fusobacteriota); 1 of 6 orthologous groups present.

- GdhA, Glutamate dehydrogenase (COG0334; EC 1.4.1.2;EC 1.4.1.4): FVE72_RS04360 (WP_026737390.1, 416 aa)
  L-glutamate + NAD(+) + H2O = 2-oxoglutarate + NH4(+) + NADH + H(+); L-glutamate + NADP(+) + H2O = 2-oxoglutarate + NH4(+) + NADPH + H(+)
Not found in this genome: GlnA (COG0174), GltB1 (COG0067), GltB2 (COG0069), GltB3 (COG0070), GltD (COG0493)
